A KEGG organism pathway
Organism: Roseomonas fluvialis (Prokaryotes > Bacteria > Alphaproteobacteria > Roseomonas)
Derived from the reference map by orthology, which does not show that the pathway is active here.
Only part of this genome's gene assignments is listed here.

[Reaction sequence 1 (genes listed for only part of it)]
(1) D-Glyceraldehyde 3-phosphate + Pyruvate <=> 1-Deoxy-D-xylulose 5-phosphate. Pyruvate + D-Glyceraldehyde 3-phosphate <=> 1-Deoxy-D-xylulose 5-phosphate + CO2 (R05636, EC 2.2.1.7). Catalysed by 1-deoxy-D-xylulose-5-phosphate synthase: dxs (Rmf_48900).
(2) 1-Deoxy-D-xylulose 5-phosphate => 2-C-Methyl-D-erythritol 4-phosphate. 2-C-Methyl-D-erythritol 4-phosphate + NADP+ <=> 1-Deoxy-D-xylulose 5-phosphate + NADPH + H+ (R05688, EC 1.1.1.267). Catalysed by 1-deoxy-D-xylulose-5-phosphate reductoisomerase: dxr (Rmf_32740).
(3) 2-C-Methyl-D-erythritol 4-phosphate => 4-(Cytidine 5'-diphospho)-2-C-methyl-D-erythritol. 2-C-Methyl-D-erythritol 4-phosphate + CTP <=> 4-(Cytidine 5'-diphospho)-2-C-methyl-D-erythritol + Diphosphate (R05633, EC 2.7.7.60). Catalysed by 2-C-methyl-D-erythritol 4-phosphate cytidylyltransferase / 2-C-methyl-D-erythritol 2,4-cyclodiphosphate synthase: ispDF (Rmf_24730).
(4) 4-(Cytidine 5'-diphospho)-2-C-methyl-D-erythritol => 2-Phospho-4-(cytidine 5'-diphospho)-2-C-methyl-D-erythritol. 4-(Cytidine 5'-diphospho)-2-C-methyl-D-erythritol + ATP <=> 2-Phospho-4-(cytidine 5'-diphospho)-2-C-methyl-D-erythritol + ADP (R05634, EC 2.7.1.148). Catalysed by 4-diphosphocytidyl-2-C-methyl-D-erythritol kinase: ispE (Rmf_44520).
(5) 2-Phospho-4-(cytidine 5'-diphospho)-2-C-methyl-D-erythritol => 2-C-Methyl-D-erythritol 2,4-cyclodiphosphate. 2-Phospho-4-(cytidine 5'-diphospho)-2-C-methyl-D-erythritol <=> 2-C-Methyl-D-erythritol 2,4-cyclodiphosphate + CMP (R05637, EC 4.6.1.12). Catalysed by 2-C-methyl-D-erythritol 4-phosphate cytidylyltransferase / 2-C-methyl-D-erythritol 2,4-cyclodiphosphate synthase: ispDF.
(6) 2-C-Methyl-D-erythritol 2,4-cyclodiphosphate => 1-Hydroxy-2-methyl-2-butenyl 4-diphosphate. 2-C-Methyl-D-erythritol 2,4-cyclodiphosphate + 2 Reduced ferredoxin <=> 1-Hydroxy-2-methyl-2-butenyl 4-diphosphate + H2O + 2 Oxidized ferredoxin (R08689, EC 1.17.7.1). Catalysed by (E)-4-hydroxy-3-methylbut-2-enyl-diphosphate synthase: ispG (Rmf_18430). Alternatively: 1-Hydroxy-2-methyl-2-butenyl 4-diphosphate + H2O + Oxidized flavodoxin <=> 2-C-Methyl-D-erythritol 2,4-cyclodiphosphate + Reduced flavodoxin (R10859, EC 1.17.7.3). Catalysed by (E)-4-hydroxy-3-methylbut-2-enyl-diphosphate synthase: ispG.
(7) 1-Hydroxy-2-methyl-2-butenyl 4-diphosphate => Isopentenyl diphosphate. 1-Hydroxy-2-methyl-2-butenyl 4-diphosphate + 2 Reduced ferredoxin + 2 H+ <=> Isopentenyl diphosphate + 2 Oxidized ferredoxin + H2O (R05884, EC 1.17.7.4). Catalysed by 4-hydroxy-3-methylbut-2-en-1-yl diphosphate reductase: ispH2 (Rmf_05600), ispH1 (Rmf_36430).
(8) Isopentenyl diphosphate <=> Dimethylallyl diphosphate. Reaction R01123.

[Reaction sequence 2]
(1) Dimethylallyl diphosphate + Isopentenyl diphosphate => Geranyl diphosphate. Dimethylallyl diphosphate + Isopentenyl diphosphate <=> Diphosphate + Geranyl diphosphate (R01658, EC 2.5.1.1). Catalysed by farnesyl diphosphate synthase: Rmf_48890; geranylgeranyl diphosphate synthase, type II: Rmf_22200.
(2) Geranyl diphosphate + Isopentenyl diphosphate => trans,trans-Farnesyl diphosphate. Geranyl diphosphate + Isopentenyl diphosphate <=> Diphosphate + trans,trans-Farnesyl diphosphate (R02003, EC 2.5.1.10). Catalysed by farnesyl diphosphate synthase: Rmf_48890; geranylgeranyl diphosphate synthase, type II: Rmf_22200.
(3) trans,trans-Farnesyl diphosphate + Isopentenyl diphosphate => Geranylgeranyl diphosphate. trans,trans-Farnesyl diphosphate + Isopentenyl diphosphate <=> Diphosphate + Geranylgeranyl diphosphate (R02061, EC 2.5.1.29). Catalysed by geranylgeranyl diphosphate synthase, type II: Rmf_22200.

[Further reactions]
  Acetyl-CoA <=> Acetoacetyl-CoA. 2 Acetyl-CoA <=> CoA + Acetoacetyl-CoA (R00238, EC 2.3.1.16, 2.3.1.9). Catalysed by acetyl-CoA C-acetyltransferase: Rmf_00130, Rmf_06850, phbA (Rmf_07030), Rmf_24690.
  1-Hydroxy-2-methyl-2-butenyl 4-diphosphate => Dimethylallyl diphosphate. Dimethylallyl diphosphate + 2 Oxidized ferredoxin + H2O <=> 1-Hydroxy-2-methyl-2-butenyl 4-diphosphate + 2 Reduced ferredoxin + 2 H+ (R08210, EC 1.17.7.4). Catalysed by 4-hydroxy-3-methylbut-2-en-1-yl diphosphate reductase: ispH2, ispH1.
  trans,trans-Farnesyl diphosphate => di-trans,poly-cis-Undecaprenyl diphosphate. trans,trans-Farnesyl diphosphate + 8 Isopentenyl diphosphate <=> di-trans,poly-cis-Undecaprenyl diphosphate + 8 Diphosphate (R06447, EC 2.5.1.31). Catalysed by undecaprenyl diphosphate synthase: Rmf_32760.
  trans,trans-Farnesyl diphosphate => all-trans-Octaprenyl diphosphate. trans,trans-Farnesyl diphosphate + 5 Isopentenyl diphosphate <=> all-trans-Octaprenyl diphosphate + 5 Diphosphate (R09248, EC 2.5.1.90). Catalysed by octaprenyl-diphosphate synthase: Rmf_14530.
  Geranylgeranyl diphosphate => Phytyl diphosphate. Geranylgeranyl diphosphate + 3 H+ + 3 NADPH <=> Phytyl diphosphate + 3 NADP+ (R02063, EC 1.3.1.83). Catalysed by geranylgeranyl diphosphate/geranylgeranyl-bacteriochlorophyllide a reductase: bchP (Rmf_21930).

Name of this pathway: Terpenoid backbone biosynthesis - Roseomonas fluvialis
KEGG pathway rfl00900
Class: Metabolism > Metabolism of terpenoids and polyketides
